# Glycerophospholipid metabolism - Actinotignum timonense
KEGG pathway atim00564
Organism: Actinotignum timonense (Prokaryotes > Bacteria > Actinomycetota > Actinotignum)
Genes are placed on KEGG's reference pathway by orthology. The organism may not use every step.
Class: Metabolism > Lipid metabolism

Reactions
* Phosphatidate => CDP-diacylglycerol. CTP + Phosphatidate <=> Diphosphate + CDP-diacylglycerol (R01799, EC 2.7.7.41). Catalysed by phosphatidate cytidylyltransferase: CYJ17_0005555.
* 1,2-Diacyl-sn-glycerol => Phosphatidate. ATP + 1,2-Diacyl-sn-glycerol <=> ADP + Phosphatidate (R02240, EC 2.7.1.107). Catalysed by diacylglycerol kinase (ATP): CYJ17_0004830.
* sn-Glycero-3-phosphocholine => sn-Glycerol 3-phosphate + Choline. sn-Glycero-3-phosphocholine + H2O <=> Choline + sn-Glycerol 3-phosphate (R01030, EC 3.1.4.46). Catalysed by glycerophosphoryl diester phosphodiesterase: CYJ17_0004010, CYJ17_0006530.
* 1-Acyl-sn-glycerol 3-phosphate => Phosphatidate. Phosphatidate + CoA <=> 1-Acyl-sn-glycerol 3-phosphate + Acyl-CoA (R02241, EC 2.3.1.51). Catalysed by 1-acyl-sn-glycerol-3-phosphate acyltransferase: CYJ17_0000195.
* sn-Glycero-3-phosphoethanolamine => Ethanolamine + sn-Glycerol 3-phosphate. sn-Glycero-3-phosphoethanolamine + H2O <=> Ethanolamine + sn-Glycerol 3-phosphate (R01470, EC 3.1.4.46). Catalysed by glycerophosphoryl diester phosphodiesterase: CYJ17_0004010, CYJ17_0006530.
* CDP-diacylglycerol => Phosphatidylglycerophosphate. CDP-diacylglycerol + sn-Glycerol 3-phosphate <=> CMP + Phosphatidylglycerophosphate (R01801, EC 2.7.8.5). Catalysed by CDP-diacylglycerol---glycerol-3-phosphate 3-phosphatidyltransferase: pgsA (CYJ17_0005685), CYJ17_0007485.
* Phosphatidylglycerol => Cardiolipin. 2 Phosphatidylglycerol <=> Cardiolipin + Glycerol (R07390, EC 2.7.8.-). Catalysed by cardiolipin synthase A/B: CYJ17_0004715.
